Pathway: Glutathione metabolism - Pseudomonas sessilinigenes
KEGG pathway psep00480
Organism: Pseudomonas sessilinigenes (Prokaryotes > Bacteria > other Gammaproteobacteria > Pseudomonas)
The steps and any description are KEGG's general ones. This genome's genes are matched to them by orthology.
Class: Metabolism > Metabolism of other amino acids

## Glutathione biosynthesis, glutamate => glutathione (module M00118, complete in this genome)
1) L-Glutamate => gamma-L-Glutamyl-L-cysteine. ATP + L-Glutamate + L-Cysteine <=> ADP + Orthophosphate + gamma-L-Glutamyl-L-cysteine (R00894, EC 6.3.2.2). Catalysed by glutamate---cysteine ligase: C4K39_0277, C4K39_1940.
2) gamma-L-Glutamyl-L-cysteine => Glutathione. ATP + gamma-L-Glutamyl-L-cysteine + Glycine <=> ADP + Orthophosphate + Glutathione (R00497, EC 6.3.2.3). Catalysed by glutathione synthase: C4K39_3837.

## Further reactions
* 5-Oxoproline => L-Glutamate. ATP + 5-Oxoproline + 2 H2O <=> ADP + Orthophosphate + L-Glutamate (R00251, EC 3.5.2.9). Catalysed by 5-oxoprolinase (ATP-hydrolysing) subunit A: C4K39_1591, C4K39_3319; 5-oxoprolinase (ATP-hydrolysing) subunit B: C4K39_1592; 5-oxoprolinase (ATP-hydrolysing) subunit C: C4K39_1593.
* NADPH + Glutathione disulfide => NADP+ + Glutathione. 2 Glutathione + NADP+ <=> Glutathione disulfide + NADPH + H+ (R00115, EC 1.8.1.7). Catalysed by glutathione reductase (NADPH): C4K39_5370.
* Glutathione => Glutathione disulfide. Hydrogen peroxide + 2 Glutathione <=> Glutathione disulfide + 2 H2O (R00274, EC 1.11.1.9). Catalysed by glutathione peroxidase: C4K39_0958, C4K39_6165, C4K39_6352.
* Glutathione => Cys-Gly + L-Glutamate. Glutathione + H2O <=> Cys-Gly + L-Glutamate (R00494, EC 3.4.19.13). Catalysed by gamma-glutamyltranspeptidase / glutathione hydrolase: C4K39_0762, C4K39_4463, C4K39_5474.
* Cys-Gly => Glycine + L-Cysteine. Cys-Gly + H2O <=> L-Cysteine + Glycine (R00899, EC 3.4.11.1, 3.4.11.2). Catalysed by leucyl aminopeptidase: C4K39_1070; aminopeptidase N: C4K39_2813.
* Glutathione + L-Amino acid => (5-L-Glutamyl)-L-amino acid + Cys-Gly. Glutathione + L-Amino acid <=> Cys-Gly + (5-L-Glutamyl)-L-amino acid (R01262, EC 2.3.2.2). Catalysed by gamma-glutamyltranspeptidase / glutathione hydrolase: C4K39_0762, C4K39_4463, C4K39_5474.
* RX + Glutathione => R-S-Glutathione. RX + Glutathione <=> Halide + R-S-Glutathione (R03522, EC 2.5.1.18). Catalysed by glutathione S-transferase: C4K39_1847, C4K39_2302, C4K39_3285, C4K39_3289, C4K39_3458, C4K39_3658, C4K39_6293.
* R-S-Glutathione => R-S-Cysteinylglycine + L-Glutamate. R-S-Glutathione + H2O <=> R-S-Cysteinylglycine + L-Glutamate (R03916, EC 2.3.2.2). Catalysed by gamma-glutamyltranspeptidase / glutathione hydrolase: C4K39_0762, C4K39_4463, C4K39_5474.
* R-S-Cysteinylglycine => S-Substituted L-cysteine + Glycine. R-S-Cysteinylglycine + H2O <=> S-Substituted L-cysteine + Glycine (R04951, EC 3.4.11.1, 3.4.11.2). Catalysed by leucyl aminopeptidase: C4K39_1070; aminopeptidase N: C4K39_2813.
* Glutathione <=> Cys-Gly + 5-Oxoproline (R11861, EC 4.3.2.7). Catalysed by glutathione-specific gamma-glutamylcyclotransferase: C4K39_3689.
* NADP+ => NADPH. Isocitrate + NADP+ <=> 2-Oxoglutarate + CO2 + NADPH + H+ (R00267, EC 1.1.1.42). Catalysed by isocitrate dehydrogenase: C4K39_5842, C4K39_5843.
* NADP+ => NADPH. 6-Phospho-D-gluconate + NADP+ <=> D-Ribulose 5-phosphate + CO2 + NADPH + H+ (R01528, EC 1.1.1.44). Catalysed by 6-phosphogluconate dehydrogenase: C4K39_5149.
* NADP+ => NADPH. 6-Phospho-D-gluconate + NADP+ <=> 6-Phospho-2-dehydro-D-gluconate + NADPH + H+ (R02034, EC 1.1.1.43). Catalysed by phosphogluconate 2-dehydrogenase: C4K39_5321.
* NADP+ => NADPH. beta-D-Glucose 6-phosphate + NADP+ <=> D-Glucono-1,5-lactone 6-phosphate + NADPH + H+ (R02736, EC 1.1.1.363, 1.1.1.49). Catalysed by glucose-6-phosphate 1-dehydrogenase: C4K39_3267, C4K39_5148.
* L-Ornithine => Putrescine. L-Ornithine <=> Putrescine + CO2 (R00670, EC 4.1.1.17). Catalysed by ornithine decarboxylase: C4K39_0877.

## Compounds on the reference map, across all species
NADPH; NADP+; Acetyl-CoA; L-Glutamate; Glycine; Glutathione; Ascorbate; L-Ornithine; L-Cysteine; Glutathione disulfide; Putrescine; L-Amino acid; Spermidine; gamma-L-Glutamyl-L-cysteine; Spermine; RX; Cys-Gly; Cadaverine; 5-Oxoproline; Trypanothione; R-S-Glutathione; Trypanothione disulfide; Bis-gamma-glutamylcystine; (5-L-Glutamyl)-L-amino acid; Dehydroascorbate; S-Substituted L-cysteine; S-Substituted N-acetyl-L-cysteine; R-S-Cysteinylglycine; Glutathionylspermidine; Glutathionylspermine; Bis(glutathionyl)spermine; Bis(glutathionyl)spermine disulfide; Aminopropylcadaverine; Glutathionylaminopropylcadaverine; Homotrypanothione; Homotrypanothione disulfide; Tryparedoxin; Tryparedoxin disulfide

## Modules complete in this genome
* Glutathione biosynthesis, glutamate => glutathione (M00118)

## Related pathways
* Arginine biosynthesis; Alanine, aspartate and glutamate metabolism; Cysteine and methionine metabolism; Taurine and hypotaurine metabolism; Cyanoamino acid metabolism
